Ribosome - Leptospirillum sp. Group II
KEGG pathway leg03010
Organism: Leptospirillum sp. Group II (Prokaryotes > Bacteria > Nitrospirota > Leptospirillum)
Genes are placed on KEGG's reference pathway by orthology. The organism may not use every step.
Class: Genetic Information Processing > Translation

## Genes
- ABH19_05935: 16S ribosomal RNA [K01977]
- ABH19_06320: 16S ribosomal RNA [K01977]
- ABH19_05950: 23S ribosomal RNA [K01980]
- ABH19_06305: 23S ribosomal RNA [K01980]
- ABH19_05955: 5S ribosomal RNA [K01985]
- ABH19_06300: 5S ribosomal RNA [K01985]
- ABH19_08210: 30S ribosomal protein S1 [K02945]
- ABH19_12840: 30S ribosomal protein S2 [K02967]
- ABH19_05185: 30S ribosomal protein S3 [K02982]
- ABH19_05230: 30S ribosomal protein S5 [K02988]
- ABH19_05005: 30S ribosomal protein S6 [K02990]
- ABH19_05135: 30S ribosomal protein S7 [K02992]
- ABH19_05215: 30S ribosomal protein S8 [K02994]
- ABH19_12855: 30S ribosomal protein S9 [K02996]
- rpsJ (ABH19_05150): 30S ribosomal protein S10 [K02946]
- ABH19_05270: 30S ribosomal protein S11 [K02948]
- ABH19_05130: 30S ribosomal protein S12 [K02950]
- ABH19_05265: 30S ribosomal protein S13 [K02952]
- ABH19_08370: 30S ribosomal protein S15 [K02956]
- rpsP (ABH19_08190): 30S ribosomal protein S16 [K02959]
- ABH19_05200: 30S ribosomal protein S17 [K02961]
- ABH19_05015: 30S ribosomal protein S18 [K02963]
- ABH19_05175: 30S ribosomal protein S19 [K02965]
- ABH19_02710: 30S ribosomal protein S20 [K02968]
- ABH19_12180: 30S ribosomal protein S21 [K02970]
- ABH19_05105: 50S ribosomal protein L1 [K02863]
- ABH19_05155: 50S ribosomal protein L3 [K02906]
- ABH19_05160: hypothetical protein [K02926]
- ABH19_05210: 50S ribosomal protein L5 [K02931]
- ABH19_05220: 50S ribosomal protein L6 [K02933]
- ABH19_13455: 50S ribosomal protein L9 [K02939]
- ABH19_05110: 50S ribosomal protein L10 [K02864]
- ABH19_05100: 50S ribosomal protein L11 [K02867]
- rplL (ABH19_05115): 50S ribosomal protein L7/L12 [K02935]
- ABH19_12860: 50S ribosomal protein L13 [K02871]
- ABH19_05205: 50S ribosomal protein L14 [K02874]
- ABH19_05240: 50S ribosomal protein L15 [K02876]
- ABH19_05190: 50S ribosomal protein L16 [K02878]
- ABH19_05280: 50S ribosomal protein L17 [K02879]
- ABH19_05225: 50S ribosomal protein L18 [K02881]
- ABH19_08170: 50S ribosomal protein L19 [K02884]
- ABH19_00540: 50S ribosomal protein L20 [K02887]
- ABH19_00590: 50S ribosomal protein L21 [K02888]
- ABH19_05180: 50S ribosomal protein L22 [K02890]
- ABH19_05165: 50S ribosomal protein L23 [K02892]
- ABH19_04990: 50S ribosomal protein L25 [K02897]
- ABH19_00595: 50S ribosomal protein L27 [K02899]
- ABH19_05195: hypothetical protein [K02904]
- ABH19_05235: hypothetical protein [K02907]
- ABH19_12250: 50S ribosomal protein L31 [K02909]
- ABH19_11525: 50S ribosomal protein L32 [K02911]
- ABH19_00535: 50S ribosomal protein L35 [K02916]
